Organism: Digitaria exilis
Source: MapMan bin assignment (PLAZA 5.0)

Genes assigned to this bin (4):
Dexi4A01G0003740, Dexi4B01G0003860, Dexi9A01G0001410, Dexi9B01G0001320

MapMan bin: Coenzyme metabolism > prenylquinone biosynthesis > ubiquinone biosynthesis > hexaprenyldihydroxybenzoate O-methyltransferase (COQ3)
Identifier: 7.8.3.2
Parent bin: Coenzyme metabolism > prenylquinone biosynthesis > ubiquinone biosynthesis
